Glutathione biosynthesis in Rivibacter subsaxonicus

Class: Sulfur metabolism. Proteins placed by automatic annotation (unreviewed entries).

Sub-pathway: glutathione from L-cysteine and L-glutamate
Step 2 of 2: glutathione synthase (EC 6.3.2.3). Genes: gshB (EV670_1801, A0A4V2FU86)
  gamma-L-glutamyl-L-cysteine + glycine + ATP = glutathione + ADP + phosphate + H(+) [RHEA:13557]
